Organism: Wenyingzhuangia marina. Proteins placed by automatic annotation (unreviewed entries).

Sub-pathway: L-threonine from L-aspartate
Step 1 of 5: aspartate kinase (EC 2.7.2.4). Genes: SAMN05444281_1222 (A0A1M5UG49)
  L-aspartate + ATP = 4-phospho-L-aspartate + ADP [RHEA:23776]
Step 1 of 5: aspartate kinase (EC 2.7.2.4); homoserine dehydrogenase (EC 1.1.1.3). Genes: SAMN05444281_1659 (A0A1M5VB31), SAMN05444281_2370 (A0A1M5WEX8)
  L-aspartate + ATP = 4-phospho-L-aspartate + ADP [RHEA:23776]
  L-homoserine + NAD(+) = L-aspartate 4-semialdehyde + NADH + H(+) [RHEA:15757]
  L-homoserine + NADP(+) = L-aspartate 4-semialdehyde + NADPH + H(+) [RHEA:15761]
Step 2 of 5: aspartate-semialdehyde dehydrogenase (EC 1.2.1.11). Genes: asd (SAMN05444281_0457, A0A1M5SR23)
  L-aspartate 4-semialdehyde + phosphate + NADP(+) = 4-phospho-L-aspartate + NADPH + H(+) [RHEA:24284]
Step 4 of 5: homoserine kinase (EC 2.7.1.39). Genes: thrB (SAMN05444281_1658, A0A1M5VBB1)
  L-homoserine + ATP = O-phospho-L-homoserine + ADP + H(+) [RHEA:13985]
Step 5 of 5: threonine synthase (EC 4.2.3.1). Genes: SAMN05444281_1657 (A0A1M5VAV6)
  O-phospho-L-homoserine + H2O = L-threonine + phosphate [RHEA:10840]

Pathway: L-threonine biosynthesis (amino-acid biosynthesis) in Wenyingzhuangia marina.
